Organism: Actinocrispum wychmicini. Proteins placed by automatic annotation (unreviewed entries).

Other members. Genes: EV192_112112 (A0A4V2S5J8)

Pathway: trehalose biosynthesis (glycan biosynthesis) in Actinocrispum wychmicini.
